Coenzyme metabolism > S-adenosyl methionine (SAM) cycle > S-adenosyl methionine synthetase
Triticum aestivum, MapMan bin assignment (PLAZA 5.0)

Identifier: 7.3.1
Parent bin: Coenzyme metabolism > S-adenosyl methionine (SAM) cycle

Genes assigned to this bin (13):
LOC123127932 LOC123145026 LOC100146080 LOC123061198 TraesCS3B03G0572600 LOC123145027 LOC123048309 LOC123137699 LOC123136783 LOC123127933 TraesCS6D03G0354700 LOC123078269 LOC123137700
